Riboflavin metabolism - Neokomagataea tanensis
KEGG pathway ntn00740
Organism: Neokomagataea tanensis (Prokaryotes > Bacteria > Alphaproteobacteria > Neokomagataea)
Projected from a reference pathway through KEGG orthologs, so not all of it need apply to this organism.
Class: Metabolism > Metabolism of cofactors and vitamins

## Riboflavin biosynthesis, plants and bacteria, GTP => riboflavin/FMN/FAD (module M00125, partly present)
1) GTP => 2,5-Diamino-6-(5-phospho-D-ribosylamino)pyrimidin-4(3H)-one. GTP + 4 H2O <=> Formate + 2,5-Diamino-6-(5-phospho-D-ribosylamino)pyrimidin-4(3H)-one + 2 Orthophosphate (R00425, EC 3.5.4.25). Catalysed by 3,4-dihydroxy 2-butanone 4-phosphate synthase / GTP cyclohydrolase II: ribB (D5366_06270).
2) 2,5-Diamino-6-(5-phospho-D-ribosylamino)pyrimidin-4(3H)-one => 5-Amino-6-(5'-phosphoribosylamino)uracil. 2,5-Diamino-6-(5-phospho-D-ribosylamino)pyrimidin-4(3H)-one + H2O <=> 5-Amino-6-(5'-phosphoribosylamino)uracil + Ammonia (R03459, EC 3.5.4.26). Catalysed by diaminohydroxyphosphoribosylaminopyrimidine deaminase / 5-amino-6-(5-phosphoribosylamino)uracil reductase: ribD (D5366_06280).
3) 5-Amino-6-(5'-phosphoribosylamino)uracil => 5-Amino-6-(5'-phospho-D-ribitylamino)uracil. 5-Amino-6-(5'-phospho-D-ribitylamino)uracil + NADP+ <=> 5-Amino-6-(5'-phosphoribosylamino)uracil + NADPH + H+ (R03458, EC 1.1.1.193). Catalysed by diaminohydroxyphosphoribosylaminopyrimidine deaminase / 5-amino-6-(5-phosphoribosylamino)uracil reductase: ribD.
4) 5-Amino-6-(5'-phospho-D-ribitylamino)uracil => 5-Amino-6-(1-D-ribitylamino)uracil. Reaction R07280. No gene is listed for this step.
5) New starting compound: D-Ribulose 5-phosphate => L-3,4-Dihydroxybutan-2-one 4-phosphate. D-Ribulose 5-phosphate <=> L-3,4-Dihydroxybutan-2-one 4-phosphate + Formate (R07281, EC 4.1.99.12). Catalysed by 3,4-dihydroxy 2-butanone 4-phosphate synthase / GTP cyclohydrolase II: ribB.
6) 5-Amino-6-(1-D-ribitylamino)uracil + L-3,4-Dihydroxybutan-2-one 4-phosphate => 6,7-Dimethyl-8-(D-ribityl)lumazine. 5-Amino-6-(1-D-ribitylamino)uracil + L-3,4-Dihydroxybutan-2-one 4-phosphate <=> 6,7-Dimethyl-8-(D-ribityl)lumazine + 2 H2O + Orthophosphate (R04457, EC 2.5.1.78). Catalysed by 6,7-dimethyl-8-ribityllumazine synthase: D5366_06265.
7) 6,7-Dimethyl-8-(D-ribityl)lumazine => Riboflavin. 2 6,7-Dimethyl-8-(D-ribityl)lumazine <=> Riboflavin + 5-Amino-6-(1-D-ribitylamino)uracil (R00066, EC 2.5.1.9). Catalysed by riboflavin synthase: D5366_06275.
8) Riboflavin => FMN. ATP + Riboflavin <=> ADP + FMN (R00549, EC 2.7.1.26). Catalysed by riboflavin kinase / FMN adenylyltransferase: D5366_03210.
9) FMN => FAD. ATP + FMN <=> Diphosphate + FAD (R00161, EC 2.7.7.2). Catalysed by riboflavin kinase / FMN adenylyltransferase: D5366_03210.

## Further reactions
- FMN => Riboflavin. FMN + H2O <=> Riboflavin + Orthophosphate (R00548, EC 3.1.3.2). Catalysed by 4-phytase / acid phosphatase: D5366_04285; acid phosphatase (class A): D5366_02790.
- Dimethylallyl diphosphate => Dimethylallyl phosphate. Dimethylallyl diphosphate + H2O <=> Dimethylallyl phosphate + Orthophosphate (R12896, EC 3.6.1.-). Catalysed by ADP-ribose diphosphatase: D5366_03815.
